Ribosome 50S subunit in Candidatus Mycosynbacter amalyticus

Genome GCF_025273655.1 (Other_Bacteria); 30 of 33 orthologous groups present.

- RplA, Ribosomal protein L1 (COG0081): GII36_RS02825 (WP_260764370.1, 227 aa)
- RplB, Ribosomal protein L2 (COG0090): GII36_RS03155 (WP_260762371.1, 279 aa)
- RplC, Ribosomal protein L3 (COG0087): GII36_RS03170 (WP_260762376.1, 204 aa)
- RplD, Ribosomal protein L4 (COG0088): GII36_RS03165 (WP_260762374.1, 203 aa)
- RplE, Ribosomal protein L5 (COG0094): GII36_RS03110 (WP_260762345.1, 194 aa)
- RplF, Ribosomal protein L6P/L9E (COG0097): GII36_RS03090 (WP_260762338.1, 177 aa)
- RplJ, Ribosomal protein L10 (COG0244): GII36_RS02795 (WP_260764306.1, 174 aa)
- RplK, Ribosomal protein L11 (COG0080): GII36_RS02855 (WP_260764317.1, 141 aa)
- RplL, Ribosomal protein L7/L12 (COG0222): GII36_RS02790 (WP_260764305.1, 126 aa)
- RplM, Ribosomal protein L13 (COG0102): GII36_RS03020 (WP_260762295.1, 146 aa)
- RplN, Ribosomal protein L14 (COG0093): GII36_RS03120 (WP_260762350.1, 122 aa)
- RplO, Ribosomal protein L15 (COG0200): GII36_RS03075 (WP_260762330.1, 160 aa)
- RplP, Ribosomal protein L16/L10AE (COG0197): GII36_RS03135 (WP_260762356.1, 137 aa)
- RplQ, Ribosomal protein L17 (COG0203): GII36_RS03025 (WP_260762296.1, 128 aa)
- RplR, Ribosomal protein L18 (COG0256): GII36_RS03085 (WP_260762335.1, 117 aa)
- RplS, Ribosomal protein L19 (COG0335): GII36_RS03570 (WP_313900702.1, 145 aa)
- RplT, Ribosomal protein L20 (COG0292): GII36_RS01110 (WP_260764358.1, 114 aa)
- RplU, Ribosomal protein L21 (COG0261): GII36_RS01405 (WP_260763871.1, 103 aa)
- RplV, Ribosomal protein L22 (COG0091): GII36_RS03145 (WP_260762362.1, 138 aa)
- RplW, Ribosomal protein L23 (COG0089): GII36_RS03160 (WP_260762372.1, 105 aa)
- RplX, Ribosomal protein L24 (COG0198): GII36_RS03115 (WP_260762348.1, 105 aa)
- RplY, Ribosomal protein L25 (general stress protein Ctc) (COG1825): GII36_RS04310 (WP_260762831.1, 237 aa)
- RpmA, Ribosomal protein L27 (COG0211): GII36_RS01650 (WP_260763943.1, 90 aa)
- RpmB, Ribosomal protein L28 (COG0227): GII36_RS01085 (WP_260763791.1, 76 aa)
- RpmC, Ribosomal protein L29 (COG0255): GII36_RS03130 (WP_260762354.1, 77 aa)
- RpmE, Ribosomal protein L31 (COG0254): GII36_RS01460 (WP_260763887.1, 108 aa)
- RpmG, Ribosomal protein L33 (COG0267): GII36_RS02950 (WP_260764346.1, 68 aa)
- RpmH, Ribosomal protein L34 (COG0230): GII36_RS05875 (WP_260763433.1, 45 aa)
- RpmI, Ribosomal protein L35 (COG0291): GII36_RS01115 (WP_260763796.1, 65 aa)
- RpmJ, Ribosomal protein L36 (COG0257): GII36_RS03050 (WP_023794230.1, 38 aa)
Not found in this genome: RplI (COG0359), RpmD (COG1841), RpmF (COG0333)
